(S)-allantoin degradation in Nitrincola lacisaponensis

Class: Nitrogen metabolism. Proteins placed by automatic annotation (unreviewed entries).

Sub-pathway: (S)-ureidoglycolate from allantoate (aminidohydrolase route)
Step 1 of 1: allantoicase (EC 3.5.3.4). Genes: alc (ADINL_0775, A0A063Y1I1)
  allantoate + H2O = (S)-ureidoglycolate + urea [RHEA:11016]
